Isoprenoid biosynthesis in Candidatus Saccharimonas aalborgensis

Genome GCF_000392435.1 (Other_Bacteria); 1 of 18 orthologous groups present.

- GpsA, Glycerol-3-phosphate dehydrogenase (COG0240; EC 1.1.1.94): L336_RS04050 (WP_015641942.1, 325 aa)
  (1) sn-glycerol 3-phosphate + NAD(+) = dihydroxyacetone phosphate + NADH + H(+). (2) sn-glycerol 3-phosphate + NADP(+) = dihydroxyacetone phosphate + NADPH + H(+)
Not found in this genome: GlpA (COG0578), DAK1 (COG2376), GldA (COG0371), PksG (COG3425), HMG1 (COG1257), ERG12 (COG1577), ERG8 (COG3890), MVD1 (COG3407), Idi (COG1443), LldD (COG1304), Dxr (COG0743), IspA (COG0142), IspD (COG1211), IspE (COG1947), IspF (COG0245), IspG (COG0821), IspH (COG0761)
